Acetyl-CoA biosynthesis in Stutzerimonas nosocomialis

Class: Metabolic intermediate biosynthesis. Proteins placed by automatic annotation (unreviewed entries).

Sub-pathway: acetyl-CoA from acetate
Step 1 of 2: acetate kinase (EC 2.7.2.1). Genes: ackA (DN820_00880, A0A5R9QJJ1)
  acetate + ATP = acetyl phosphate + ADP [RHEA:11352]
Step 2 of 2: phosphate acetyltransferase (EC 2.3.1.8). Genes: DN820_00875 (A0A5R9QJY0)
  acetyl-CoA + phosphate = acetyl phosphate + CoA [RHEA:19521]
